Organism: Ananas comosus
Source: MapMan bin assignment (PLAZA 5.0)

Genes assigned to this bin (1):
- Aco004766

MapMan bin: Protein translocation > mitochondrion > inner mitochondrion membrane TIM translocation system > component Tim44
Identifier: 23.2.3.3
Parent bin: Protein translocation > mitochondrion > inner mitochondrion membrane TIM translocation system
